Pathway: Other glycan degradation - Acropora muricata (staghorn coral)
KEGG pathway amua00511
Organism: Acropora muricata (staghorn coral) (Eukaryotes > Animals > other Eumetazoa > Cnidarians)
Projected from a reference pathway through KEGG orthologs, so not all of it need apply to this organism.
Only part of this genome's gene assignments is listed here.
Class: Metabolism > Glycan biosynthesis and metabolism

[Genes]
- 136918010: alpha-mannosidase [K01191; EC 3.2.1.24]
- 136920251: alpha-L-fucosidase-like [K01206; EC 3.2.1.51]
